L-glutamate biosynthesis via GLT pathway in Blastomyces gilchristii SLH14081

Class: Amino-acid biosynthesis. Proteins placed by automatic annotation (unreviewed entries).

Sub-pathway: L-glutamate from 2-oxoglutarate and L-glutamine (NAD(+) route)
Step 1 of 1: glutamate synthase (NADH) (EC 1.4.1.14). Genes: BDBG_06065 (A0A179UTI4)
  2 L-glutamate + NAD(+) = L-glutamine + 2-oxoglutarate + NADH + H(+) [RHEA:13753]
